L-homocysteine biosynthesis in Sphingomonas oligophenolica

Class: Amino-acid biosynthesis. Proteins placed by automatic annotation (unreviewed entries).

Sub-pathway: L-homocysteine from S-adenosyl-L-homocysteine
Step 1 of 1: adenosylhomocysteinase (EC 3.13.2.1). Genes: ahcY (EAH84_04070, A0A502CPA1)
  S-adenosyl-L-homocysteine + H2O = L-homocysteine + adenosine [RHEA:21708]
